Organism: Roseofilum reptotaenium AO1-A. Proteins placed by automatic annotation (unreviewed entries).

Sub-pathway: isopentenyl diphosphate from 1-deoxy-D-xylulose 5-phosphate
Step 1 of 6: 1-deoxy-D-xylulose-5-phosphate reductoisomerase (EC 1.1.1.267). Genes: dxr (BI308_20150, A0A1L9QMD2)
  2-C-methyl-D-erythritol 4-phosphate + NADP(+) = 1-deoxy-D-xylulose 5-phosphate + NADPH + H(+) [RHEA:13717]
Step 2 of 6: 2-C-methyl-D-erythritol 4-phosphate cytidylyltransferase (EC 2.7.7.60). Genes: ispD (BI308_00685, A0A1L9QXV7)
  2-C-methyl-D-erythritol 4-phosphate + CTP + H(+) = 4-CDP-2-C-methyl-D-erythritol + diphosphate [RHEA:13429]
Step 3 of 6: 4-(cytidine 5'-diphospho)-2-C-methyl-D-erythritol kinase (EC 2.7.1.148). Genes: ispE (BI308_01740, A0A1L9QX38)
  4-CDP-2-C-methyl-D-erythritol + ATP = 4-CDP-2-C-methyl-D-erythritol 2-phosphate + ADP + H(+) [RHEA:18437]
Step 4 of 6: 2-C-methyl-D-erythritol 2,4-cyclodiphosphate synthase (EC 4.6.1.12). Genes: ispF (BI308_05900, A0A1L9QVD3)
  4-CDP-2-C-methyl-D-erythritol 2-phosphate = 2-C-methyl-D-erythritol 2,4-cyclic diphosphate + CMP [RHEA:23864]
Step 5 of 6: (E)-4-hydroxy-3-methylbut-2-enyl-diphosphate synthase (ferredoxin) (EC 1.17.7.1). Genes: ispG (BI308_14090, A0A1L9QQN7)
  (2E)-4-hydroxy-3-methylbut-2-enyl diphosphate + 2 oxidized [2Fe-2S]-[ferredoxin] + H2O = 2-C-methyl-D-erythritol 2,4-cyclic diphosphate + 2 reduced [2Fe-2S]-[ferredoxin] + H(+) [RHEA:26119]
Step 6 of 6: 4-hydroxy-3-methylbut-2-enyl diphosphate reductase (EC 1.17.7.4). Genes: ispH (BI308_14230, A0A1L9QQG5)
  isopentenyl diphosphate + 2 oxidized [2Fe-2S]-[ferredoxin] + H2O = (2E)-4-hydroxy-3-methylbut-2-enyl diphosphate + 2 reduced [2Fe-2S]-[ferredoxin] + 2 H(+) [RHEA:24488]
  dimethylallyl diphosphate + 2 oxidized [2Fe-2S]-[ferredoxin] + H2O = (2E)-4-hydroxy-3-methylbut-2-enyl diphosphate + 2 reduced [2Fe-2S]-[ferredoxin] + 2 H(+) [RHEA:24825]

Pathway: isopentenyl diphosphate biosynthesis via DXP pathway (isoprenoid biosynthesis) in Roseofilum reptotaenium AO1-A.
